AGORA2 Bifidobacterium choerinum DSM 20434: Thiamine metabolism
Organism: Bifidobacterium choerinum DSM 20434
4 reactions and 3 genes.

reaction | equation | compartment | EC | gene rule | PMID
hydroxyethylthiazole kinase | 4-Methyl-5-(2-hydroxyethyl)-thiazole + ATP → 4-Methyl-5-(2-phosphoethyl)-thiazole + ADP + H+ | cytosol | 2.7.1.50 | K312_RS0102965 | -
hydroxymethylpyrimidine kinase (ATP) | 4-Amino-5-hydroxymethyl-2-methylpyrimidine + ATP → 4-Amino-2-methyl-5-phosphomethylpyrimidine + ADP + H+ | cytosol | 2.7.1.49 | K312_RS0102970 | -
phosphomethylpyrimidine kinase | 4-Amino-2-methyl-5-phosphomethylpyrimidine + ATP → 2-Methyl-4-amino-5-hydroxymethylpyrimidine diphosphate + ADP | cytosol | 2.7.4.7 | K312_RS0102970 | -
Thiamin Pyrophosphokinase (Ec 2.7.6.2) | ATP + Thiamin → AMP + H+ + Thiamine diphosphate | cytosol | 2.7.6.2 | K312_RS0102540 | -

Genes: K312_RS0102965, K312_RS0102970, K312_RS0102540